Phenylalanine, tyrosine and tryptophan biosynthesis in unclassified Clostridiales 5 (metagenomic species pangenome msp_1100)
Subsystem of Gut microbiome atlas model msp_1100, a genome-scale metabolic model of unclassified Clostridiales 5 (metagenomic species pangenome msp_1100). It holds 12 reactions.
The model file names no subsystems; reactions are grouped by the subsystem or pathway that their identifiers have in BiGG, VMH, KEGG or MetaCyc, so a group may be only a fragment of its pathway.

reaction | equation | compartment | EC | gene rule | PMID
rxn00474: L-Serine hydro-lyase (adding indoleglycerol-phosphate) | L-Serine + indol => H2O + L-Tryptophan | cytosol | 4.2.1.20 | - | -
rxn00791: N-(5-Phospho-D-ribosyl)anthranilate:pyrophosphate | Anthranilate + PRPP => PPi + N-5-phosphoribosyl-anthranilate | cytosol | 2.4.2.18 | - | -
rxn01268: Prephenate:NAD+ oxidoreductase(decarboxylating) | NAD + Prephenate => NADH + CO2 + p-hydroxyphenylpyruvate | cytosol | 1.3.1.12, 1.3.1.43, 1.3.1.52 | - | -
rxn01332: Phosphoenolpyruvate:D-erythrose-4-phosphate | H2O + Phosphoenolpyruvate + D-Erythrose4-phosphate => Phosphate + H+ + DAHP | cytosol | 2.5.1.54, 4.1.2.15 | - | -
rxn02212: 2-Dehydro-3-deoxy-D-arabino-heptonate 7-phosphate phosphate-lyase | DAHP => Phosphate + H+ + 5-Dehydroquinate | cytosol | 4.2.3.4, 4.6.1.3 | - | -
rxn02213: 3-Dehydroquinate hydro-lyase | 5-Dehydroquinate => H2O + 3-Dehydroshikimate | cytosol | 4.2.1.10 | - | -
rxn01740: Shikimate:NADP+ 5-oxidoreductase | NADP + Shikimate <=> NADPH + H+ + 3-Dehydroshikimate | cytosol | 1.1.1.25, 1.1.1.282 | - | -
rxn01682: (1S,2R)-1-C-(indol-3-yl)glycerol 3-phosphate | Glyceraldehyde3-phosphate + indol => Indoleglycerol phosphate | cytosol | 4.1.2.8, 4.2.1.20 | - | -
rxn01739: ATP:shikimate 3-phosphotransferase | ATP + Shikimate => ADP + 3-phosphoshikimate | cytosol | 2.7.1.71 | - | -
rxn02476: Phosphoenolpyruvate:3-phosphoshikimate | Phosphoenolpyruvate + 3-phosphoshikimate <=> Phosphate + H+ + 5-O--1-Carboxyvinyl-3-phosphoshikimate | cytosol | 2.5.1.19 | - | -
rxn01255: 5-O-(1-Carboxyvinyl)-3-phosphoshikimate phosphate-lyase | 5-O--1-Carboxyvinyl-3-phosphoshikimate => Phosphate + H+ + Chorismate | cytosol | 4.2.3.5 | - | -
rxn02507: 1-(2-Carboxyphenylamino)-1-deoxy-D-ribulose-5-phosphate | H+ + 1-(2-carboxyphenylamino)-1-deoxyribulose 5-phosphate => H2O + CO2 + Indoleglycerol phosphate | cytosol | 4.1.1.48 | - | -